Organism: Erwinia typographi. Proteins placed by automatic annotation (unreviewed entries).

Sub-pathway: malonyl-CoA from acetyl-CoA
Step 1 of 1: biotin carboxylase (EC 6.3.4.14). Genes: NG99_13165 (A0A0A3Z1A6), NG99_07380 (A0A0A4A9E8)
  N(6)-biotinyl-L-lysyl-[protein] + hydrogencarbonate + ATP = N(6)-carboxybiotinyl-L-lysyl-[protein] + ADP + phosphate + H(+) [RHEA:13501]
Step 1 of 1: acetyl-CoA carboxytransferase (EC 2.1.3.15). Genes: accD (NG99_15800, A0A0A3YY99), accA (NG99_06985, A0A0A3ZAH5)
  N(6)-carboxybiotinyl-L-lysyl-[protein] + acetyl-CoA = N(6)-biotinyl-L-lysyl-[protein] + malonyl-CoA [RHEA:54728]

Pathway: malonyl-CoA biosynthesis (lipid metabolism) in Erwinia typographi.
